Organism: Oryza sativa Japonica Group
Source: MapMan bin assignment (MapMan store resource 541)

Subgroup 1 (5):
LOC_Os12g12970, LOC107276829, LOC107276991, LOC4336672, LOC107276758

Subgroup 2 (8):
- LOC4336275 (protein NLP2-like)
- LOC4328230 (protein NLP3-like)
- LOC4331508 (protein NLP1-like)
- LOC9268032 (protein NLP1-like)
- LOC_Os11g40110
- LOC4350238 (protein NLP2-like)
- LOC4327787 (protein NLP3-like)
- LOC_Os05g10380

MapMan bin: RNA biosynthesis > transcriptional regulation > NIN-like  transcription factor superfamily
Identifier: 15.5.6
Parent bin: RNA biosynthesis > transcriptional regulation
Child terms with annotated genes: RNA biosynthesis > transcriptional regulation > NIN-like  transcription factor superfamily > transcription factor (RKD) (5); RNA biosynthesis > transcriptional regulation > NIN-like  transcription factor superfamily > transcription factor (NLP) (8)
